A0A8I6AHX9
Organism: Rattus norvegicus (translated from human by orthology)
Identifier: A0A8I6AHX9

Regulation collected from pathway and interaction resources:
Foxp3 regulates transcription of A0A8I6AHX9 [HTRIdb; PMID 20554955]